Reactions with no subsystem in Avrilella dinanensis
Subsystem of 2008672.3 (emmamglass/ProbioticsAndWomensHealth), a genome-scale metabolic model of Avrilella dinanensis. It holds 90 reactions and 90 genes.
The model names genes by KEGG entries, such as agd:FRZ59_16685. These are probably homologs, not this organism's own genes.

reaction | equation | compartment | EC | gene rule | PMID
Methanol Hydrogen Peroxide Oxidoreductase | H2O2 + Methanol => Formaldehyde + 2 H2O | cytosol | 1.11.1.21, 1.11.1.6, 1.11.1.7 | agd:FRZ59_16685 | -
N-Acetylmuramoyl-Ala amidohydrolase | N-Acetylmuramoyl-Ala + H2O <=> N-Acetyl-D-muramoate + L-Alanine | cytosol | 3.5.1.28 | cth:Cthe_0605 or pep:AQ505_07115 or fki:FK004_14925 or vsp:VS_0267 or cno:NT01CX_2157 or aap:NT05HA_0610 | -
Protein biosynthesis | 0.5 L-Alanine + 0.25 L-Arginine + 0.5 L-Asparagine + 0.5 L-Aspartate + 0.05 L-Cysteine + 0.25 L-Glutamine + 0.5 L-Glutamate + 0.5 Glycine + 0.05 L-Histidine + 0.5 L-Isoleucine + 0.5 L-Leucine + 0.5 L-Lysine + 0.25 L-Methionine + 0.5 L-Phenylalanine + 0.25 L-Proline + 0.5 L-Serine + 0.5 L-Threonine + 0.05 L-Tryptophan + 0.25 L-Tyrosine + 0.5 L-Valine + H2O + 20 ATP => Protein biosynthesis + 20 ADP + 20 Phosphate | cytosol | - | - | -
Biomass Reaction | 0.4 Protein biosynthesis + 0.15 RNA transcription + 0.05 DNA replication + 0.05 Lipid + 0.2 Cell Wall polymer + 0.2 Cofactor Pool + 20 H2O + 20 ATP => Biomass + 20 ADP + 20 Phosphate | cytosol | - | - | -
Cytochrome C Oxidase | 4 Cytochrome c2+ + O2 + 4 H+ <=> 4 Cytochrome c3+ + 2 H2O | cytosol | 1.7.2.1, 1.9.3.1 | tbd:Tbd_0325 or dex:HWD60_17585 or fgl:EM308_06445 or adi:B5T_01138 or fse:DI487_08920 or hhy:Halhy_4875 or myr:MYRA21_1715 or myr:MYRA21_1727 or byi:BYI23_A002140 | -
UDP-glucose:ditrans,octacis-undecaprenyl-phosphate glucose phosphotransferase | (2Z,6Z,10Z,14Z,18Z,22Z,26Z,30Z,34E,38E)-3,7,11,15,19,23,27,31,35,39,43-undecamethyltetratetraconta-2,6,10,14,18,22,26,30,34,38,42-undecaen-1-yl phosphate + UDP-glucose <=> alpha-D-Glucopyranosyl-diphospho-ditrans,octacis-undecaprenol + UMP | cytosol | 2.7.8.31 | bbt:BBta_1068 or btho:Btheta7330_02882 or pbor:BSF38_00473 | -
dTDPglucose 4-epimerase | dTDPglucose <=> dTDP-galactose | cytosol | 5.1.3.2 | este:HNV03_01610 or ebv:F0358_08125 or sac:SACOL0149 | -
CTP:tRNA cytidylyltransferase | tRNA with a 3' cytidine + CTP <=> tRNA with a 3' CC + PPi + H+ | cytosol | 2.7.7.72 | fjo:Fjoh_4906 | -
ATP:tRNA adenylyltransferase | tRNA with a 3' CC + ATP <=> tRNA with a 3' CCA end + PPi + H+ | cytosol | 2.7.7.72 | fjo:Fjoh_4906 | -
tRNA-guanine:queuine tRNA-ribosyltransferase | Base Q + tRNA guanine <=> tRNA queuine + Guanine | cytosol | 2.4.2.29 | psf:PSE_3210 or fco:FCOL_00625 | -
Dihydrolipoamide Dehydrogenase | Dihydrolipoamide + NAD <=> NADH + H+ + Lipoamide | cytosol | 1.8.1.4 | falb:HYN59_14410 or fin:KQS_04140 | -
3-Methyl-2-Oxobutanoate:Lipoamide Oxidoreductase(Decarboxylating And Acceptor-2-Methylpropanoylating) | Lipoamide + H+ + 3-Methyl-2-oxobutanoate => S-(2-Methylpropionyl)-dihydrolipoamide + CO2 | cytosol | 1.2.4.4 | ran:Riean_0386 or fin:KQS_06850 or sta:STHERM_c19760 | -
2-oxoisovalerate dehydrogenase, putative / 3-methyl-2-oxobutanoate dehydrogenase, putative / branched-chain alpha-keto acid dehydrogenase E1 alpha subunit, putative | 2-Oxo-3-methylvalerate + H+ + Lipoamide <=> S-(2-Methylbutanoyl)-dihydrolipoamide + CO2 | cytosol | 1.2.4.4 | ran:Riean_0386 or fin:KQS_06850 or sta:STHERM_c19760 | -
PYRUVATEDECARB-RXN | Pyruvate + H+ + Lipoamide => CO2 + S-Acetyldihydrolipoamide | cytosol | 1.2.4.1 | fat:DVK85_01815 | -
Udp-N-Acetyl-D-Galactosamine:D-Glucuronyl-N-Acetyl-1,3-Beta-D-Galactosaminylproteoglycan Beta-1,4-N-Acetylgalactosaminyltransferase | D-Glucuronyl-N-acetyl-1,3-beta-D-galactosaminylproteoglycan + UDP-N-acetyl-D-galactosamine <=> N-Acetyl-beta-D-galactosaminyl-1,4-beta-D-glucuronyl-N-acetyl-1,3- beta-D-galactosaminylproteoglycan + UDP | cytosol | 2.4.1.175 | ag:BAC00523 or fbl:Fbal_0446 or pmu:PM0775 | -
Aconitate Hydratase, Glyoxysome | Citrate <=> Isocitrate | cytosol | 4.2.1.3 | hyf:DTO96_101282 or capq:CGC52_06995 | -
O3-Acetyl-L-serine acetate-lyase (adding hydrogen sulfide) | H2S2O3 + O-Acetyl-L-serine + trdrd <=> Sulfite + Acetate + H+ + L-Cysteine + trdox | cytosol | 2.5.1.47, 2.5.1.49 | pfla:Pflav_073950 or mpw:MPR_0307 | -
Hydrogen Sulfide Nadp Oxidoreductase | 3 H2O + NADP + H2S <=> NADPH + 5 H+ + Sulfite | cytosol | - | htr:EPV75_00530 or pag:PLES_48931 | -
Amp,Sulfite:Thioredoxin-Disulfide Oxidoreductase(Adenosine-5'-Phosphosulfate-Forming) | APS + trdrd <=> AMP + H+ + Sulfite + trdox | cytosol | 1.8.4.10 | - | -
Malate Oxidase | O2 + L-Malate => H2O2 + Oxaloacetate | cytosol | 1.1.3.3 | fco:FCOL_06155 | -
Pled | 2 GTP <=> cdiGMP + 2 PPi + 2 H+ | cytosol | 2.7.7.65 | cohn:KCTCHS21_47500 or mgm:Mmc1_2943 or gpi:GPICK_07395 or mhor:MSHOH_2111 or rpr:RP237 or slac:SKTS_23530 or salq:SYNTR_2283 or pdc:CDIF630_00650 | -
2-Propyn-1-al:NAD+ oxidoreductase | 2-Propyn-1-al + H2O + NAD <=> Propynoate + NADH + 2 H+ | cytosol | 1.2.1.3 | sld:T261_0279 or falb:HYN59_04140 | -
Reduced-Riboflavin:Nad+ Oxidoreductase | NADH + 2 H+ + Riboflavin <=> Reduced riboflavin + NAD | cytosol | 1.5.1.30, 1.5.1.41 | ljf:FI9785_1677 | -
Fadh2:Nad+ Oxidoreductase | NADH + FAD + H+ <=> NAD + FADH2 | cytosol | 1.5.1.37 | ljf:FI9785_1677 | -
4-(phosphonooxy)threonine:NAD oxidoreductase | NAD + 4-(Phosphonooxy)-threonine => NADH + CO2 + 3-Amino-2-oxopropyl phosphate | cytosol | 1.1.1.262 | fbr:FBFL15_0280 or rhj:HZY79_12550 | -
NADH:(quinone-acceptor) oxidoreductase | Vitamin K + NADH + H+ <=> Reduced Vitamin K + NAD | cytosol | 1.6.5.2 | dgi:Desgi_2643 or dat:HRM2_16600 or muh:HYN43_003075 | -
3'(2'),5'-BISPHOSPHATE-NUCLEOTIDASE-RXN | Adenosine 3-5-bisphosphate + H2O => Phosphate + AMP | cytosol | 3.1.3.7 | fgl:EM308_09040 or kst:KSMBR1_2007 or dal:Dalk_2742 | -
N-acyl-L-homoserine-lactone lactonohydrolase | N-Acyl-L-homoserine lactone + H2O <=> N-Acyl-L-homoserine + H+ | cytosol | 3.1.1.81 | sula:BFU36_12480 | -
Protein N6 Octanoyl Lysine Sulfur Sulfurtransferase | 2 S + Protein N6-(octanoyl)lysine + S-Adenosyl-L-methionine <=> Protein N6-(lipoyl)lysine + L-Methionine + H+ + 5'-Deoxyadenosine | cytosol | - | myr:MYRA21_2117 | -
Diphthine:ammonia ligase (ADP-forming) | Diphthine + ATP + NH3 <=> Diphthamide + ADP + Phosphate + H+ | cytosol | 6.3.1.14, 6.3.2.22 | carg:RSJ17_17660 | -
rxn03282 | 5beta-Cholestane-3alpha,7alpha,26-triol + NAD <=> NADH + H+ + 3alpha,7alpha-Dihydroxy-5beta-cholestan-26-al | cytosol | 1.1.1.1 | bmyo:BG05_2495 or btw:BF38_4662 | -
3alpha,7alpha-Dihydroxy-5beta-cholestan-26-al:NAD+ oxidoreductase | 3alpha,7alpha-Dihydroxy-5beta-cholestan-26-al + H2O + NAD <=> 3alpha,7alpha-Dihydroxy-5beta-cholestanate + NADH + 2 H+ | cytosol | 1.2.1.3 | sld:T261_0279 or falb:HYN59_04140 | -
ATP:adenylylsulfate 3'-phosphotransferase | Adenylylselenate + ATP <=> 3'-Phosphoadenylylselenate + ADP + H+ | cytosol | 2.7.1.25 | fer:FNB15_04195 or dex:HWD60_19045 or gxl:H845_1736 or xau:Xaut_1400 or brc:BCCGELA001_32535 or cdq:BOQ54_18705 | -
(FeFe)-hydrogenase | 2 H+ + 2 Reducedferredoxin <=> 2 Oxidizedferredoxin + H2 | cytosol | 1.12.7.2, 1.12.99.- | thg:TCELL_1277 or cpo:COPRO5265_0933 or barc:AOA65_1904 | -
Monocarboxylic acid amide amidohydrolase | Monocarboxylic acid amide + H2O <=> NH3 + Carboxylic acid | cytosol | 3.5.1.4 | lagg:B0E33_10030 | -
Udp Glucose Nad 6 Oxidoreductase | H2O + NAD + UDP-glucose => NADH + 4 H+ + UDPglucuronate | cytosol | - | stha:NCTC11429_01423 | -
Alpha-D-Glucuronate:N-Acetyl-Beta-D-Galactosaminyl-(1->4)-Beta-D-Glucuronosyl-Proteoglycan 3-Beta-Glucuronosyltransferase | N-Acetyl-beta-D-galactosaminyl-(1->4)-beta-D- glucuronosylproteoglycan + UDPglucuronate <=> beta-D-Glucuronosyl-(1->3)-N-acetyl-beta-D-galactosaminyl-(1->4)- beta-D-glucuronosylproteoglycan + UDP | cytosol | 2.4.1.226 | ag:BAC00523 or fbl:Fbal_0446 or pmu:PM0775 | -
Nicotinate Nucleotide Pyrophosphate Phosphoribosyltransferase Carboxylating | 3 Quinolinate + H+ + 5 PRPP => 13 CO + 6 PPi + 3 Nicotinate ribonucleotide | cytosol | - | tmp:F9Y86_03260 | -
Atp:L-Selenomethione S-Adenosyltransferase | H2O + ATP + Selenomethionine <=> Se-Adenosylselenomethionine + Phosphate + PPi + H+ | cytosol | 2.5.1.6 | myr:MYRA21_2371 | -
ATP:N-acetyl-D-glucosamine 1-phosphotransferase | ATP + N-Acetyl-beta-D-glucosamine <=> 2-acetamido-2-deoxy-1-O-phosphonato-alpha-D-glucopyranose + ADP + H+ | cytosol | 2.7.1.162 | labr:CHH27_22135 | -
R05617_c | 37 1-4-Dihydroxy-2-naphthoate + 14 Farnesylfarnesylgeraniol <=> 27 CO2 + 14 PPi + 135 H+ + 47 2dmmq7 | cytosol | - | myr:MYRA21_2983 | -
tRNA containing 5-carboxymethylaminomethyl-2-thiouridine:oxygenoxidoreductase | tRNA containing cnm5s2U + H2O + O2 <=> tRNA containing 5-aminomethyl-2-thiouridine + H2O2 + Glyoxalate | cytosol | 1.5.3.- | rpf:Rpic12D_1538 | -
S-adenosyl-L-methionine:tRNA 5-methylaminomethyl-2-thiouridinemethyltransferase | tRNA containing 5-aminomethyl-2-thiouridine + S-Adenosyl-L-methionine <=> tRNA containing 5-methylaminomethyl-2-thiouridylate + S-Adenosyl-homocysteine + H+ | cytosol | 2.1.1.61 | rpf:Rpic12D_1538 | -
L-Phenylalanine,Tetrahydrobiopterin:Oxygen Oxidoreductase(4-Hydroxylating) | O2 + L-Phenylalanine + Tetrahydrobiopterin => 4a-Hydroxytetrahydrobiopterin + L-Tyrosine | cytosol | 1.14.16.1 | falb:HYN59_08115 | -
[enzyme]-S-sulfanylcysteine:tRNA-uridine sulfurtransferase(ATP-hydrolysing) | tRNA uridine + C15812 + ATP <=> tRNA containing s2U + C15811 + PPi + AMP | cytosol | 2.8.1.4 | aqb:D1818_07690 | -
Se-Adenosylselenohomocysteine hydrolase | Se-Adenosylselenohomocysteine + H2O <=> Selenohomocysteine + Adenosine | cytosol | 3.3.1.1 | fse:DI487_08685 | -
L-Serine hydro-lyase (adding homocysteine) | L-Serine + Selenohomocysteine <=> Selenocystathionine + H2O | cytosol | 4.2.1.22 | fki:FK004_14410 or ebv:F0358_08915 | -
Selenocystathionine Lysteine-lyase (deaminating) | Selenocystathionine + H2O <=> NH3 + 2-Oxobutyrate + Selenocysteine | cytosol | 4.4.1.1 | fki:FK004_03850 | -
(S)-2-Aceto-2-hydroxybutanoate pyruvate-lyase (carboxylating) | 2-Oxobutyrate + 2-Hydroxyethyl-ThPP <=> 2-Aceto-2-hydroxybutanoate + TPP | cytosol | 2.2.1.6 | - | -
Lumped Isoleucine Synthesis | 2-Aceto-2-hydroxybutanoate + NADPH + H+ <=> H2O + NADP + 3MOP | cytosol | 1.1.1.86, 4.2.1.9 | - | -
4-Aminobenzoate Hydroxylase | NADH-P-OR-NOP + O2 + 2 H+ + ABEE <=> p-Aminophenol + NAD(P)+ + H2O + CO2 | cytosol | 1.14.13.27 | - | -
Fatty acid oxidation (n-C16:0) | 7 NADH + PPi + AMP + 8 Acetyl-CoA + 8 H+ + 7 FADH2 => 7 H2O + ATP + 7 NAD + 8 CoA + 7 FAD + Palmitate | cytosol | - | - | -
Lysophospholipase L2 (2-acylglycerophosphotidate, n-C16:0) | 2-hexadecanoyl-sn-glycerol 3-phosphate + H2O <=> 2 H+ + Glycerol-3-phosphate + Palmitate | cytosol | 3.1.1.5 | - | -
Lysophospholipase L2 (2-acylglycerophosphotidate, n-C18:0) | H2O + 2-octadecanoyl-sn-glycerol 3-phosphate <=> 2 H+ + Glycerol-3-phosphate + ocdca | cytosol | 3.1.1.5 | - | -
Phosphatidylglycerol synthase (n-C16:0) | CDP-1,2-dihexadecanoylglycerol + Glycerol-3-phosphate <=> Phosphatidylglycerophosphate dihexadecanoyl + CMP | cytosol | 2.7.8.5 | - | -
Lipid composition | 0.005 Phosphatidylglycerophosphate ditetradecanoyl + 0.005 Phosphatidylglycerophosphate dihexadecanoyl + 0.005 Phosphatidylglycerol dioctadecanoyl + 0.005 Diglucosyl-1,2 dipalmitoylglycerol + 0.005 Diglucosyl-1,2 dimyristoylglycerol + 0.005 Monoglucosyl-1,2 dipalmitoylglycerol + 0.005 Monoglucosyl-1,2 dimyristoylglycerol => Lipid | cytosol | - | - | -
glycerol-3-phosphate acyltransferase (C14:0) | Glycerol-3-phosphate + Myristoyl-ACP <=> ACP + 1-tetradecanoyl-sn-glycerol 3-phosphate | cytosol | 2.3.1.15 | - | -
1-tetradecanoyl-sn-glycerol 3-phosphate O-acyltransferase (n-C14:0) | 1-tetradecanoyl-sn-glycerol 3-phosphate + H+ + Myristoyl-ACP <=> 1,2-ditetradecanoyl-sn-glycerol 3-phosphate + ACP | cytosol | 2.3.1.51 | - | -
Phosphatidate phosphatase (n-C14:0) | 1,2-ditetradecanoyl-sn-glycerol 3-phosphate + H2O <=> 1,2-Diacyl-sn-glycerol ditetradecanoyl + Phosphate + H+ | cytosol | 3.1.3.4 | - | -
myristoyl-UDP-glucosyltransferase (monoglucosyl) | UDP-glucose + 1,2-Diacyl-sn-glycerol ditetradecanoyl <=> UDP + Monoglucosyl-1,2 dimyristoylglycerol | cytosol | - | - | -
myristoyl-UDP-glucosyltransferase (diglucosyl) | Monoglucosyl-1,2 dimyristoylglycerol + UDP-glucose <=> Diglucosyl-1,2 dimyristoylglycerol + UDP | cytosol | - | - | -
CDP-Diacylglycerol pyrophostatase (n-C14:0) | CDP-1,2-ditetradecanoylglycerol + H2O <=> CMP + H+ + 1,2-ditetradecanoyl-sn-glycerol 3-phosphate | cytosol | 3.6.1.26 | - | -
Phosphatidylglycerol synthase (n-C14:0) | Glycerol-3-phosphate + CDP-1,2-ditetradecanoylglycerol <=> CMP + Phosphatidylglycerophosphate ditetradecanoyl | cytosol | 2.7.8.5 | - | -
Phospholipase A1 (phosphatidate, n-C18:0) (periplasm) | 1,2-dioctadecanoyl-sn-glycerol 3-phosphate + H2O <=> ocdca + 2-octadecanoyl-sn-glycerol 3-phosphate + H+ | cytosol | 3.1.1.32 | - | -
Phospholipase A1 (phosphatidate, n-C16:0) (periplasm) | H2O + 1,2-dihexadecanoyl-sn-glycerol 3-phosphate <=> H+ + Palmitate + 2-hexadecanoyl-sn-glycerol 3-phosphate | cytosol | 3.1.1.32 | - | -
RNA transcription | 0.5 CTP + 0.5 UTP + 2 ATP + 0.5 GTP + H2O => RNA transcription + 2 ADP + 2 Phosphate + PPi | cytosol | - | - | -
Aldehyde Dehydrogenase [Nad(P)+] | H2O + NAD + (R)-(+)-Citronellal <=> Decanoate + NADH | cytosol | 1.2.1.5 | - | -
Diphosphate:L-Serine O-Phosphotransferase | PPi + L-Serine <=> Phosphate + H+ + phosphoserine | cytosol | 2.7.1.80 | - | -
Urishiol Oxidase | O2 + 4 Catechol + Quinol => 5 (4-hydroxyphenyl)oxidanyl + 2 H2O + H+ | cytosol | 1.10.3.2 | - | -
Fatty acid oxidation (octadecanoate) | 8 NADH + PPi + AMP + 9 Acetyl-CoA + 9 H+ + 8 FADH2 => 8 H2O + ATP + 8 NAD + 9 CoA + 8 FAD + ocdca | cytosol | - | - | -
DNA replication | dATP + 0.5 dCTP + TTP + 0.5 dGTP + 4 ATP + H2O => DNA replication + 4 ADP + 4 Phosphate + PPi | cytosol | - | - | -
rxn40643_c | 3 Reduced-flavodoxins + 4 O2 + 2 L-Arginine + 4 H+ <=> 3 Oxidized-flavodoxins + 4 H2O + 2 Citrulline + 2 NO | cytosol | 1.14.14.47 | - | -
Protoporphyrinogen oxidase | 3 O2 + 6 H+ + ProtoporphyrinogenIX <=> 6 H2O + Protoporphyrin | cytosol | 1.3.3.4 | - | -
protoporphyrinogen oxidase (anaerobic) | 3 Fumarate + ProtoporphyrinogenIX <=> 3 Succinate + Protoporphyrin | cytosol | 1.3.3.4 | - | -
Sodium Pump | 2 K+ [extracellular] + H2O [extracellular] + ATP [cytosol] + 3 Na+ [extracellular] <=> 2 K+ [cytosol] + ADP [cytosol] + Phosphate [cytosol] + H+ [cytosol] + 3 Na+ [cytosol] | several | 3.6.3.9, 7.2.2.l | - | -
alcohol dehydrogenase [NAD(P)+] | NADP + H+ + Fenchyl alcohol <=> NADPH + (S)-(-)-Citronellal | cytosol | 1.1.1.71 | - | -
CDP-Diacylglycerol pyrophostatase (n-C16:0) | CDP-1,2-dihexadecanoylglycerol + H2O <=> 1,2-dihexadecanoyl-sn-glycerol 3-phosphate + CMP + H+ | cytosol | 3.6.1.26 | - | -
diacylglycerol kinase (n-C16:0) | 1,2-Diacyl-sn-glycerol dihexadecanoyl + ATP <=> ADP + 1,2-dihexadecanoyl-sn-glycerol 3-phosphate | cytosol | 2.7.1.107 | - | -
mevalonate kinase (utp) | UTP + Mevalonic acid <=> UDP + H+ + 5-phosphomevalonate | cytosol | - | - | -
L-Aspartate:ammonia ligase (ADP-forming) | ATP + NH3 + L-Aspartate => L-Asparagine + ADP + Phosphate + H+ | cytosol | 6.3.1.4 | - | -
Peptidoglycan synthesis | Undecaprenyl-diphospho-N-acetylmuramoyl-(N-acetylglucosamine)-L-alanyl-gamma-D-glutamyl-L-lysyl-D-alanyl-D-alanine + Undecaprenyl-diphospho-N-acetylmuramoyl--N-acetylglucosamine-L-ala-D-glu-meso-2-6-diaminopimeloyl-D-ala-D-ala + 4 ATP + H2O => generic peptidoglycan (mass) + Bactoprenyl diphosphate + 0.5 D-Alanine + 4 ADP + 4 Phosphate | cytosol | - | - | -
Gram positive cell wall biosynthesis | 0.05 Teichoic acid + 1.5 generic peptidoglycan (mass) => Cell Wall polymer | cytosol | - | - | -
Cofactor Pool | 0.005 BIOT + 0.005 PAN + 0.005 Pyridoxol + 0.005 Folate + 0.005 Nicotinamide + 0.005 ABEE + 0.005 Riboflavin + 0.005 Thiamin + 0.005 Co2+ + 0.005 Mn2+ + 0.005 Mg + 0.005 Na+ + 0.005 Ca2+ + 0.005 Fe2+ + 0.005 K+ + 0.005 Cl- + 0.005 Acetyl-CoA + 0.0005 CoA + 0.0005 FAD + 0.005 NAD + 0.005 NADH + 0.005 NADP + 0.005 NADPH + 0.005 ATP + 0.005 ADP + 0.5 Phosphate + 0.005 PPi + 0.005 GTP + 0.005 GDP => Cofactor Pool | cytosol | - | - | -
Teichoic acid biosynthesis | N-Acetyl-beta-D-mannosaminyl-1,4-N-acetyl-D- glucosaminyldiphosphoundecaprenol + CDPglycerol => CMP + Teichoic acid | cytosol | - | - | -
palmitoyl-UDP-glucosyltransferase (monoglucosyl) | UDP-glucose + 1,2-Diacyl-sn-glycerol dihexadecanoyl <=> UDP + Monoglucosyl-1,2 dipalmitoylglycerol | cytosol | - | - | -
palmitoyl-UDP-glucosyltransferase (diglucosyl) | Monoglucosyl-1,2 dipalmitoylglycerol + UDP-glucose <=> Diglucosyl-1,2 dipalmitoylglycerol + UDP | cytosol | - | - | -
Acetyl-Coa Carboxylase (Biotin-Dependent) | Carboxybiotin-carboxyl-carrier protein + Acetyl-CoA <=> Holo-[carboxylase] + Malonyl-CoA | cytosol | 6.4.1.2 | myr:MYRA21_0297 or taj:C1A40_11295 | -
biotin carboxylase | ATP + H2CO3 + Holo-[carboxylase] <=> ADP + Phosphate + H+ + Carboxybiotin-carboxyl-carrier protein | cytosol | 6.3.4.14 | myr:MYRA21_1399 | -
cardiolipin synthase (periplasmic, n-C18:0) | 2 Phosphatidylglycerol dioctadecanoyl <=> cardiolipin tetraoctadecanoyl + Glycerol | cytosol | - | - | -
cardiolipin hydrolase (periplasm, n-C18:0) | cardiolipin tetraoctadecanoyl + H2O <=> 1,2-dioctadecanoyl-sn-glycerol 3-phosphate + Phosphatidylglycerol dioctadecanoyl | cytosol | - | - | -